EMBL GEMs Sphaerotilus natans subsp natans DSM 6575: Oxidative Phosphorylation
Organism: Sphaerotilus natans subsp natans DSM 6575
26 reactions and 36 genes.
The model file names no subsystems; reactions are grouped by the subsystem or pathway that their identifiers have in BiGG, VMH, KEGG or MetaCyc, so a group may be only a fragment of its pathway.

- ATP [cytosol] + H2O [cytosol] + Calcium [extracellular space] → ADP [cytosol] + Calcium [cytosol] + H+ [cytosol] + Phosphate [cytosol]. Calcium transport via ABC system (EC 3.6.3.8), encoded by WP_051631883.1.
- 2 H+ [cytosol] + 0.5 O2 [cytosol] + Ubiquinol-8 [cytosol] → H2O [cytosol] + Ubiquinone-8 [cytosol] + 2 H+ [periplasm]. Cytochrome oxidase bd (ubiquinol-8: 2 protons) (periplasm), encoded by WP_037483534.1 and WP_037483571.1.
- Glycerol 3-phosphate + Ubiquinone-8 → Dihydroxyacetone phosphate + Ubiquinol-8 in the cytosol. Glycerol-3-phosphate dehydrogenase (ubiquinone-8), encoded by WP_037481894.1.
- Ubiquinone-8 [cytosol] + D-Glucose [periplasm] + H2O [periplasm] → Ubiquinol-8 [cytosol] + D-Gluconate [periplasm] + H+ [periplasm]. Glucose dehydrogenase (ubiquinone-8 as acceptor) (periplasm), encoded by WP_051632352.1.
- 2 H+ [cytosol] + H2 [cytosol] + Ubiquinone-8 [cytosol] → Ubiquinol-8 [cytosol] + 2 H+ [extracellular space]. Hydrogenase (ubiquinone-8: 2 protons), encoded by WP_037480673.1 and WP_037480676.1 and WP_037480679.1.
- 2 H+ [cytosol] + H2 [cytosol] + Ubiquinone-8 [cytosol] → Ubiquinol-8 [cytosol] + 2 H+ [periplasm]. Hydrogenase (ubiquinone-8: 2 protons) (periplasm), encoded by WP_037480673.1 and WP_037480676.1 and WP_037480679.1.
- L-Lactate + Ubiquinone-8 → Pyruvate + Ubiquinol-8 in the cytosol. L-Lactate dehydrogenase (ubiquinone) (EC 1.1.2.3), encoded by WP_037481106.1 or (WP_037481142.1 and WP_037481143.1 and WP_051631855.1).
- H+ + NADH + Ubiquinone-8 → NAD+ + Ubiquinol-8 in the cytosol. NADH dehydrogenase (ubiquinone-8 ), encoded by WP_037477475.1.
- H+ + NADPH + Ubiquinone-8 → NADP+ + Ubiquinol-8 in the cytosol. NADPH Quinone Reductase (Ubiquinone-8), encoded by WP_037480448.1.
- NAD+ + NADPH → NADH + NADP+ in the cytosol. NAD transhydrogenase (EC 1.6.1.3), encoded by WP_037481614.1 and WP_037481616.1.
- H+ + NADPH + Ubiquinone → NADP+ + Ubiquinol in the cytosol. QRr, encoded by WP_037482746.1.
- Ubiquinone-8 + Succinate → Fumarate + Ubiquinol-8 in the cytosol. Succinate dehydrogenase (irreversible), encoded by WP_037482622.1 and WP_037482624.1 and WP_037482627.1 and WP_037482629.1.
- NADH [cytosol] + NADP+ [cytosol] + 2 H+ [extracellular space] → 2 H+ [cytosol] + NAD+ [cytosol] + NADPH [cytosol]. NAD(P) transhydrogenase (EC 1.6.1.1), encoded by WP_037481614.1 and WP_037481616.1.
- NADH [cytosol] + NADP+ [cytosol] + 2 H+ [periplasm] → 2 H+ [cytosol] + NAD+ [cytosol] + NADPH [cytosol]. NAD(P) transhydrogenase (periplasm) (EC 1.6.1.1), encoded by WP_037481614.1 and WP_037481616.1.
- H+ + NADPH + Oxidized thioredoxin → NADP+ + Reduced thioredoxin in the cytosol. Thioredoxin reductase (NADPH) (EC 1.8.1.9), encoded by WP_037476900.1 or WP_037478793.1 or WP_037483670.1 or WP_037484225.1 or (WP_037476900.1 and WP_037483670.1) or (WP_037477699.1 and WP_037483670.1).
- 0.5 O2 + 2 Ferrocytochrome c C42H53FeN8O6S2 → H2O + 2 Ferricytochrome c in the cytosol. CYO1b, encoded by WP_037481119.1 and WP_037481121.1 and WP_037481123.1 and WP_051631849.1.
- 2 H+ [cytosol] + Ubiquinol-8 [cytosol] + 2 Ferricytochrome c [cytosol] → Ubiquinone-8 [cytosol] + 2 H+ [periplasm] + 2 Ferrocytochrome c C42H53FeN8O6S2 [cytosol]. CYO1 KT, encoded by WP_037478670.1 and WP_037478673.1 and WP_037478675.1.
- 2 H+ [cytosol] + H2 [cytosol] + Menaquinone 8 [cytosol] → Menaquinol 8 [cytosol] + 2 H+ [periplasm]. Hydrogenase (menaquinone8: 2 protons) (periplasm), encoded by WP_037480673.1 and WP_037480676.1 and WP_037480679.1.
- 2 H+ [cytosol] + Menaquinol 8 [cytosol] + Nitrate [cytosol] → H2O [cytosol] + Menaquinone 8 [cytosol] + Nitrite [cytosol] + 2 H+ [extracellular space]. Nitrate reductase (Menaquinol-8), no gene assigned.
- L-Lactate + Menaquinone 8 → Menaquinol 8 + Pyruvate in the cytosol. L-Lactate dehydrogenase (menaquinone) (EC 1.1.2.3), encoded by WP_037481106.1 or (WP_037481142.1 and WP_037481143.1 and WP_051631855.1).
- H+ + Menaquinone 8 + NADH → Menaquinol 8 + NAD+ in the cytosol. NADH dehydrogenase (menaquinone-8 & 0 protons), encoded by WP_037479188.1.
- H+ + Menaquinone 8 + NADPH → Menaquinol 8 + NADP+ in the cytosol. NADPH Quinone Reductase (Menaquinone-8), encoded by WP_037479188.1.
- 5 H+ + 3 NADH + Nitrite → 2 H2O + 3 NAD+ + Ammonium in the cytosol. Nitrite Reductase (NADH) (EC 1.7.1.4), encoded by WP_037485316.1 and WP_037485318.1.
- 2-Demethylmenaquinone 8 [cytosol] + 2 H+ [cytosol] + H2 [cytosol] → 2-Demethylmenaquinol 8 [cytosol] + 2 H+ [extracellular space]. Hydrogenase (Demethylmenaquinone-8: 2 protons) (EC 1.18.99.1), encoded by WP_037480673.1 and WP_037480676.1 and WP_037480679.1.
- 2-Demethylmenaquinol 8 [cytosol] + H+ [extracellular space] + Trimethylamine N-oxide [extracellular space] → 2-Demethylmenaquinone 8 [cytosol] + H2O [extracellular space] + Trimethylamine [extracellular space]. Trimethylamine N-oxide reductase (demethylmenaquinol 8), no gene assigned.
- 2-Demethylmenaquinone 8 [cytosol] + 2 H+ [cytosol] + H2 [cytosol] → 2-Demethylmenaquinol 8 [cytosol] + 2 H+ [periplasm]. Hydrogenase (Demethylmenaquinone-8: 2 protons) (periplasm) (EC 1.18.99.1), encoded by WP_037480673.1 and WP_037480676.1 and WP_037480679.1.

Genes: WP_051631883.1, WP_037481119.1, WP_037481121.1, WP_037481123.1, WP_051631849.1, WP_037478670.1, WP_037478673.1, WP_037478675.1, WP_037483534.1, WP_037483571.1, WP_037481894.1, WP_051632352.1, WP_037480673.1, WP_037480676.1, WP_037480679.1, WP_037481106.1, WP_037481142.1, WP_037481143.1, WP_051631855.1, WP_037479188.1, WP_037477475.1, WP_037480448.1, WP_037481614.1, WP_037481616.1, WP_037485316.1, WP_037485318.1, WP_037482746.1, WP_037482622.1, WP_037482624.1, WP_037482627.1, WP_037482629.1, WP_037476900.1, WP_037478793.1, WP_037483670.1, WP_037484225.1, WP_037477699.1